A KEGG organism pathway
Organism: Treponema phagedenis (Prokaryotes > Bacteria > Spirochaetota > Treponema)
Genes are placed on KEGG's reference pathway by orthology. The organism may not use every step.

[Reactions]
* CDP-choline + (FucNAc4N)1 (GalNAc)2 (Glc)1 (Rib-ol)1 (P)1 (PP-Und)1 => (Cho)1 (FucNAc4N)1 (GalNAc)2 (Glc)1 (Rib-ol)1 (P)2 (PP-Und)1. CDP-choline + G13199 <=> CMP + G13200 (R12821, EC 2.7.8.-). Catalysed by lipopolysaccharide cholinephosphotransferase: FUT81_06810.
* di-trans,poly-cis-Undecaprenyl diphosphate => di-trans,poly-cis-Undecaprenyl phosphate. di-trans,poly-cis-Undecaprenyl diphosphate + H2O <=> di-trans,poly-cis-Undecaprenyl phosphate + Orthophosphate (R05627, EC 3.6.1.27). Catalysed by undecaprenyl-diphosphatase: FUT81_13910.
* UDP-N-acetyl-D-glucosamine + di-trans,poly-cis-Undecaprenyl phosphate => N-Acetyl-alpha-D-glucosaminyl-diphospho-ditrans,octacis-undecaprenol. UDP-N-acetyl-D-glucosamine + di-trans,poly-cis-Undecaprenyl phosphate <=> N-Acetyl-alpha-D-glucosaminyl-diphospho-ditrans,octacis-undecaprenol + UMP (R12859, EC 2.7.8.33). Catalysed by UDP-GlcNAc:undecaprenyl-phosphate/decaprenyl-phosphate GlcNAc-1-phosphate transferase: FUT81_06195.
* N-Acetyl-alpha-D-glucosaminyl-diphospho-ditrans,octacis-undecaprenol + UDP-N-acetyl-D-mannosamine => N-Acetyl-beta-D-mannosaminyl-(1->4)-N-acetyl-alpha-D-glucosaminyl-diphospho-ditrans,octacis-undecaprenol. UDP-N-acetyl-D-mannosamine + N-Acetyl-alpha-D-glucosaminyl-diphospho-ditrans,octacis-undecaprenol <=> N-Acetyl-beta-D-mannosaminyl-(1->4)-N-acetyl-alpha-D-glucosaminyl-diphospho-ditrans,octacis-undecaprenol + UDP (R06129, EC 2.4.1.187). Catalysed by N-acetylglucosaminyldiphosphoundecaprenol N-acetyl-beta-D-mannosaminyltransferase: FUT81_15065.

This pathway is Teichoic acid biosynthesis - Treponema phagedenis.
KEGG pathway tphg00552
Class: Metabolism > Glycan biosynthesis and metabolism
